Pathway: Hormone signaling - Paralichthys olivaceus (Japanese flounder)
KEGG pathway pov04081
Organism: Paralichthys olivaceus (Japanese flounder) (Eukaryotes > Animals > Fishes > other Teleostei)
The steps and any description are KEGG's general ones. This genome's genes are matched to them by orthology.
Class: Environmental Information Processing > Signaling molecules and interaction

## Interactions and regulation (reference wiring, genes placed by orthology)
Key: -> activation, -| inhibition, => induced expression, =| repressed expression, --- binding, -+- dissociation, ..> indirect effect, -/- lost interaction, ... state change.
trh -> trhra group (trhra, trhrb, trhr2, 109640612 [TRHR], 109646754 [TRHR])
trhra group -> gna11b group (gna11b, gnb1a, gnb1b, gnb2, gnb3a, gnb3b, gnb4, gnb5a, gnb5b, gng2, gng3, gng4, gng5, gng7, gng8, gng10, gng12b, gng12a, gngt1, gngt2b, 109625670 [GNAQ], 109626221 [GNAQ], 109626222 [GNAQ], 109638174 [GNAQ], 109638068 [GNA14], 109625715 [GNA15], 109641950 [GNG5], 109645742 [GNG5], 109627213 [GNG10], 109639448 [GNG12])
gna11b group -> plcb2 group (plcb2, plcb1l, plcb4, plcb3)
nppa -> npr3
npr3 -> gnai3 group (gnai3, gnai1, gnao1b, gnao1a, gnb1a, gnb1b, gnb2, gnb3a, gnb3b, gnb4, gnb5a, gnb5b, gng2, gng3, gng4, gng5, gng7, gng8, gng10, gng12b, gng12a, gngt1, gngt2b, 109624403 [GNAI], 109629249 [GNAI], 109638638 [GNAI], 109641711 [GNAI], 109641950 [GNG5], 109645742 [GNG5], 109627213 [GNG10], 109639448 [GNG12])
gnai3 group -| adcy1a group (adcy1a, adcy2b, adcy2a, adcy3a, adcy5, adcy6a, adcy7, adcy9a, 109643317 [ADCY1], 109632332 [ADCY3], 109630770 [ADCY6], 109636103 [ADCY8], 109646927 [ADCY8], 109638721 [ADCY9])
adcy1a group -> 3',5'-Cyclic AMP
3',5'-Cyclic AMP -> prkacba group (prkacba, prkacab, prkacaa, prkacbb)
Urodilatin -> npr3
ghrh -> ghrhrl
ghrhrl -> gnas group (gnas, gnb1a, gnb1b, gnb2, gnb3a, gnb3b, gnb4, gnb5a, gnb5b, gng2, gng3, gng4, gng5, gng7, gng8, gng10, gng12b, gng12a, gngt1, gngt2b, 109635337 [GNAS], 109641950 [GNG5], 109645742 [GNG5], 109627213 [GNG10], 109639448 [GNG12])
gnas group -> adcy1a group
sst5/sst1.1 -> sstr2a group (sstr2a, sstr3a, sst3b, sstr5, 109638692 [SSTR2], 109642192 [SSTR2], 109639385 [SSTR5])
sstr2a group -> gnai3 group
gnrh2/gnrh3/gnrh1 -> gnrhr4 group (gnrhr4, 109624854 [GNRHR], 109631640 [GNRHR], 109643632 [GNRHR], 109647897 [GNRHR])
gnrhr4 group -> gna11b group; gnas group
crhb group (crhb, ucn1, ucn3l, 109629108 [UCN2_3]) -> crhr2
crhr2 -> gna11b group; gnai3 group; gnas group
nppb -> npr3
nppc -> npr2/109625491 [NPR2]/109634791 [NPR2]; npr3
npr2/109625491 [NPR2]/109634791 [NPR2] -> 3',5'-Cyclic GMP
3',5'-Cyclic GMP -> 109632737 [PRKG1]/109629155 [PRKG2]
L-Noradrenaline/L-Adrenaline -> adra1aa group (adra1aa, adra1ab, adra1d, 109640762 [ADRA1B], 109647108 [ADRA1B]); adra2a group (adra2a, adra2b, adra2c, adra2db, 109633396 [ADRA2A], 109645896 [ADRA2B], 109641432 [ADRA2C], 109646613 [ADRA2C]); adrb1 group (adrb1, adrb2a, adrb3a, 109635734 [ADRB2])
adrb1 group -> gnas group; gnai3 group
adra2a group -> gnai3 group
adra1aa group -> gna11b group
hcrt -> hcrtr2
hcrtr2 -> gna11b group; gnas group
prlh2 -> prlh2r group (prlh2r, prlhr2a, 109626301 [PRLHR], 109630181 [PRLHR])
prlh2r group -> gna11b group; gnai3 group
agt -> agtr1b; 109632740 [AGTR2]
109632740 [AGTR2] -> gnai3 group
gnai3 group -> nos1
agtr1b -> gna11b group
hamp/109632102 [HAMP] -| slc40a1/109633024 [SLC40A1]
Dopamine -> drd1a group (drd1a, drd1b, drd5a, 109637750 [DRD1], 109644075 [DRD5], 109646277 [DRD5]); drd2a group (drd2a, drd2l, drd3, drd4b, 109624677 [DRD2], 109624109 [DRD4]); the complex of drd1a/drd1b/109637750 [DRD1] + drd2a/drd2l/109624677 [DRD2]
drd2a group -> gnai3 group
drd1a group -> gnas group
drd1a/drd1b/109637750 [DRD1] -> gna11b group
drd1a/drd1b/109637750 [DRD1] --- drd2a/drd2l/109624677 [DRD2]
pmch -> mchr1a/mchr2b
mchr1a/mchr2b -> gna11b group; gnai3 group
109637015 [OXT] -> oxtra/oxtrb
oxtra/oxtrb -> gna11b group
avp -> avpr1aa/109643050 [AVPR1A]; avpr2b.1 group (avpr2b.1, 109628968 [AVPR2], 109630525 [AVPR2], 109641617 [AVPR2])
avpr2b.1 group -> gna11b group
avpr1aa/109643050 [AVPR1A] -> gnas group
igf1/igf2b/109639654 [IGF1] -> igf1ra/igf1rb
igf1ra/igf1rb -> irs2b group (irs2b, irs4b, 109628480 [IRS1], 109634880 [IRS1], 109640930 [IRS2])
irs2b group -> pik3cd group (pik3cd, pik3cb, pik3r1, pik3r2, pik3r3b, 109639237 [PIK3CA_B_D], 109640251 [PIK3CA_B_D], 109642929 [PIK3CA_B_D], 109636617 [PIK3R1_2_3], 109646274 [PIK3R1_2_3])
insb/ins/109645588 [INS] -> insrb/insra
insrb/insra -> irs2b group
gcgb/109640466 [GCG] -> gcgrb/gcgra/109626835 [GCGR]
gcgrb/gcgra/109626835 [GCGR] -> gnas group; gna11b group
penk group (penk, pdyn, pnoca, pnocb) -> oprd1a group (oprd1a, oprd1b, oprk1, oprm1, oprl1, 109629590 [OPRK1])
oprd1a group -> gna11b group; gnai3 group
tshba/cga -> tshr/109637608 [TSHR]
tshr/109637608 [TSHR] -> gnas group; gna11b group
smtla/gh1 -> ghra/ghrb
ghra/ghrb -> jak2a/jak2b
jak2a/jak2b -> 109627022 [STAT5B]/109634198 [STAT5B]
beta-Endorphin -> oprd1a group
iapp -> calcr group (calcr, ramp2, 109637372 [RAMP1], 109642225 [RAMP1], 109645247 [RAMP1], 109642513 [RAMP2], 109629476 [RAMP3])
calcr group -> gnas group
epoa -> epor
epor -> jak2a/jak2b
ghrl -> ghsra
ghsra -> gnas group; gna11b group
fshb/cga -> fshr
fshr -> gnas group
3',5'-Cyclic AMP -> rapgef3/rapgef4a/109642976 [RAPGEF4]
lhb/cga -> lhcgr/109629822 [LHCGR]
lhcgr/109629822 [LHCGR] -> gnas group; gna11b group
alpha-Melanotropin/beta-Melanotropin/gamma-Melanotropin -> mc1r group (mc1r, mc2r, mc4r, 109631987 [MC5R])
mc1r group -> gnas group; gnai3 group; gna11b group
Corticotropin -> mc1r group
cckb/ccka/109627503 [CCK] -> cckbrb/cckar/109639712 [CCKAR]
cckbrb/cckar/109639712 [CCKAR] -> gna11b group; gna12a group (gna12a, gna13b, gnb1a, gnb1b, gnb2, gnb3a, gnb3b, gnb4, gnb5a, gnb5b, gng2, gng3, gng4, gng5, gng7, gng8, gng10, gng12b, gng12a, gngt1, gngt2b, 109642241 [GNA13], 109641950 [GNG5], 109645742 [GNG5], 109627213 [GNG10], 109639448 [GNG12])
gna12a group -> rhoab group (rhoab, 109635178 [RHOA], 109635208 [RHOA], 109635489 [RHOA], 109638588 [RHOA])
gucy2cb/gucy2ca -> 3',5'-Cyclic GMP
prl2/prl/109624134 [PRL] -> prlra
prlra -> jak2a/jak2b
jak2a/jak2b -> stat3/109627022 [STAT5B]/109634198 [STAT5B]
Triiodothyronine -> thrb group (thrb, 109641414 [THRA], 109643480 [THRA], 109646499 [THRA])
vip -> vipr1b group (vipr1b, ghrhr2, ghrhrb, 109638906 [VIPR1], 109640590 [VIPR1], 109644004 [VIPR2], 109646416 [VIPR2])
vipr1b group -> gnas group; gnai3 group; gna11b group
calcb/calca -> calcr
calcr -> gnas group; gnai3 group; gna11b group
Triiodothyronine -> itgav/itgb3/itgb3a
itgav/itgb3/itgb3a -> plcb2 group; src
Thyroxine -> itgav/itgb3/itgb3a
Calcitonin gene-related peptide 1/Calcitonin gene-related peptide 2 -> calcr
Estradiol-17beta -> esr1 group (esr1, esr2b, esr2a, 109643724 [ESR2]); gper1
gper1 -> gnas group
esr1 group -> src
src -> pik3cd group
smad1/smad5/smad9 -> smad4a group (smad4a, smad10a, smad10b, 109642417 [SMAD4])
109640264 [PTH] -> pth1r/pth3r
pth1r/pth3r -> gna11b group; gnas group
lepb -> lepr
lepr -> jak2a/jak2b
thpo -> mpl
mpl -> jak2a/jak2b
adipor1a/adipor2 -> appl1
appl1 -> stk11

## Genes
pik3cd (109630509): phosphatidylinositol 4,5-bisphosphate 3-kinase catalytic subunit delta isoform isoform X1 [K00922; EC 2.7.1.153]
pik3cb (109634439): phosphatidylinositol 4,5-bisphosphate 3-kinase catalytic subunit beta isoform [K00922; EC 2.7.1.153]
109639237: phosphatidylinositol 4,5-bisphosphate 3-kinase catalytic subunit alpha isoform [K00922; EC 2.7.1.153]
109640251: phosphatidylinositol 4,5-bisphosphate 3-kinase catalytic subunit alpha isoform-like [K00922; EC 2.7.1.153]
109642929: phosphatidylinositol 4,5-bisphosphate 3-kinase catalytic subunit alpha isoform-like [K00922; EC 2.7.1.153]
dio1 (109625310): type I thyroxine 5'-deiodinase [K01562; EC 1.21.99.4]
pik3r1 (109626360): phosphatidylinositol 3-kinase regulatory subunit alpha isoform X1 [K02649]
109636617: phosphatidylinositol 3-kinase regulatory subunit gamma-like [K02649]
pik3r2 (109638609): phosphatidylinositol 3-kinase regulatory subunit beta-like [K02649]
pik3r3b (109642569): phosphatidylinositol 3-kinase regulatory subunit gamma [K02649]
109646274: phosphatidylinositol 3-kinase regulatory subunit gamma-like isoform X1 [K02649]
adra1aa (109633714): alpha-1A adrenergic receptor-like [K04135]
adra1ab (109639837): alpha-1A adrenergic receptor-like [K04135]
109640762: alpha-1A adrenergic receptor-like [K04136]
109647108: alpha-1B adrenergic receptor-like [K04136]
adra1d (109637772): alpha-1D adrenergic receptor isoform X1 [K04137]
adra2a (109627419): alpha-2A adrenergic receptor [K04138]
109633396: alpha-2A adrenergic receptor-like [K04138]
109645896: alpha-2B adrenergic receptor-like [K04139]
adra2b (109648110): alpha-2B adrenergic receptor-like [K04139]
adra2c (109627750): alpha-2C adrenergic receptor-like [K04140]
adra2db (109632596): alpha-2Db adrenergic receptor-like [K04140]
109641432: alpha-2 adrenergic receptor [K04140]
109646613: alpha-2Db adrenergic receptor-like isoform X1 [K04140]
adrb1 (109626653): beta-1 adrenergic receptor [K04141]
adrb2a (109626189): beta-2 adrenergic receptor-like [K04142]
109635734: beta-2 adrenergic receptor-like [K04142]
adrb3a (109633602): beta-1 adrenergic receptor-like [K04143]
drd1a (109624570): D(1) dopamine receptor-like [K04144]
drd1b (109635762): D(1)-like dopamine receptor [K04144]
109637750: D(1) dopamine receptor-like [K04144]
109624677: uncharacterized protein LOC109624677 [K04145]
drd2a (109630125): D(2) dopamine receptor [K04145]
drd2l (109633157): D(2) dopamine receptor A-like [K04145]
drd3 (109629576): D(3) dopamine receptor [K04146]
109624109: D(4) dopamine receptor-like [K04147]
drd4b (109646117): D(4) dopamine receptor-like [K04147]
agtr1b (109629586): type-1 angiotensin II receptor [K04166]
109632740: type-2 angiotensin II receptor-like [K04167]
cckbrb (109631207): cholecystokinin receptor-like [K04194]
cckar (109634714): cholecystokinin receptor type A [K04194]
109639712: cholecystokinin receptor-like [K04194]
mc1r (109636772): melanocyte-stimulating hormone receptor [K04199]
mc2r (109632125): adrenocorticotropic hormone receptor [K04200]
mc4r (109641149): melanocortin receptor 4-like [K04202]
109631987: melanocortin receptor 5-like [K04203]
oprd1a (109631611): delta-type opioid receptor-like [K04213]
oprd1b (109633142): delta-type opioid receptor-like [K04213]
109629590: delta-type opioid receptor-like isoform X1 [K04214]
oprk1 (109641284): delta-type opioid receptor-like [K04214]
oprm1 (109629903): delta-type opioid receptor-like [K04215]
oprl1 (109643018): nociceptin receptor-like [K04216]
109638692: somatostatin receptor type 2-like [K04218]
109642192: somatostatin receptor type 2-like [K04218]
sstr2a (109642194): somatostatin receptor type 2-like [K04218]
sstr3a (109634257): somatostatin receptor type 5-like [K04219]
sst3b (109639273): somatostatin receptor type 5-like [K04219]
sstr5 (109627335): somatostatin-like receptor F_48D10.1 [K04221]
109639385: somatostatin receptor type 5-like [K04221]
avpr1aa (109624000): vasopressin V1a receptor [K04226]
109643050: arg8-vasotocin receptor-like [K04226]
109628968: vasopressin V2 receptor-like [K04228]
avpr2b.1 (109629056): vasopressin V2 receptor-like [K04228]
109630525: vasopressin V2 receptor-like isoform X1 [K04228]
109641617: vasopressin V2 receptor-like [K04228]
oxtra (109629043): oxytocin receptor [K04229]
oxtrb (109638522): isotocin receptor-like [K04229]
hcrtr2 (109631964): orexin receptor type 2 [K04239]
gper1 (109634211): G-protein coupled estrogen receptor 1 [K04246]
fshr (109627163): lutropin-choriogonadotropic hormone receptor-like [K04247]
109629822: lutropin-choriogonadotropic hormone receptor-like [K04248]
lhcgr (109635478): lutropin-choriogonadotropic hormone receptor-like [K04248]
tshr (109632395): thyrotropin receptor [K04249]
109637608: thyrotropin receptor-like [K04249]
gnrhr4 (109624064): gonadotropin-releasing hormone II receptor-like [K04280]
109624854: putative gonadotropin-releasing hormone II receptor [K04280]
109631640: gonadotropin-releasing hormone II receptor-like [K04280]
109643632: gonadotropin-releasing hormone II receptor-like isoform X1 [K04280]
109647897: gonadotropin-releasing hormone II receptor-like [K04280]
trhra (109631993): thyrotropin-releasing hormone receptor [K04282]
trhrb (109640404): thyrotropin-releasing hormone receptor-like [K04282]
109640612: thyrotropin-releasing hormone receptor-like [K04282]
trhr2 (109646099): thyrotropin-releasing hormone receptor-like [K04282]
109646754: thyrotropin-releasing hormone receptor-like [K04282]
ghsra (109640855): growth hormone secretagogue receptor type 1 [K04284]
109626301: prolactin-releasing peptide receptor-like [K04314]
prlh2r (109627916): prolactin-releasing peptide receptor-like [K04314]
109630181: prolactin-releasing peptide receptor-like [K04314]
prlhr2a (109633699): prolactin-releasing peptide receptor-like [K04314]
mchr1a (109627501): melanin-concentrating hormone receptor 1-like [K04320]
prkacba (109625861): cAMP-dependent protein kinase catalytic subunit beta isoform X1 [K04345; EC 2.7.11.11]
prkacab (109627640): cAMP-dependent protein kinase catalytic subunit alpha [K04345; EC 2.7.11.11]
prkacaa (109634223): cAMP-dependent protein kinase catalytic subunit alpha isoform X1 [K04345; EC 2.7.11.11]
prkacbb (109642250): cAMP-dependent protein kinase catalytic subunit beta isoform X1 [K04345; EC 2.7.11.11]
gna12a (109639272): guanine nucleotide-binding protein subunit alpha-12 [K04346]
gng12b (109625453): guanine nucleotide-binding protein G(I)/G(S)/G(O) subunit gamma-12-like [K04347]
gng12a (109636875): guanine nucleotide-binding protein G(I)/G(S)/G(O) subunit gamma-12-like [K04347]
109639448: guanine nucleotide-binding protein G(I)/G(S)/G(O) subunit gamma-12-like [K04347]
rapgef4a (109631150): rap guanine nucleotide exchange factor 4-like [K04351]
109642976: rap guanine nucleotide exchange factor 4-like [K04351]
jak2a (109626499): tyrosine-protein kinase JAK2-like [K04447; EC 2.7.10.2]
jak2b (109637124): tyrosine-protein kinase JAK2-like [K04447; EC 2.7.10.2]
smad4a (109626289): mothers against decapentaplegic homolog 4 [K04501]
smad10a (109641002): mothers against decapentaplegic homolog 4 [K04501]
109642417: mothers against decapentaplegic homolog 4 [K04501]
smad10b (109643214): mothers against decapentaplegic homolog 4 [K04501]
rhoab (109630779): rho-related GTP-binding protein RhoA-B [K04513]
109635178: rho-related GTP-binding protein RhoA-D [K04513]
109635208: rho-related GTP-binding protein RhoA-C-like [K04513]
109635489: Ras homolog gene family, member A [K04513]
109638588: transforming protein RhoA [K04513]
insb (109624754): insulin [K04526]
ins (109643669): insulin [K04526]
109645588: insulin [K04526]
insrb (109625760): insulin receptor-like [K04527; EC 2.7.10.1]
insra (109643727): insulin receptor-like [K04527; EC 2.7.10.1]
gnao1b (109636840): guanine nucleotide-binding protein G(o) subunit alpha [K04534]
gnao1a (109638958): guanine nucleotide-binding protein G(o) subunit alpha isoform X1 [K04534]
gnb1a (109630799): guanine nucleotide-binding protein G(I)/G(S)/G(T) subunit beta-1 [K04536]
gnb1b (109638561): guanine nucleotide-binding protein G(I)/G(S)/G(T) subunit beta-1-like [K04536]
gnb2 (109628666): guanine nucleotide-binding protein G(I)/G(S)/G(T) subunit beta-2 [K04537]
gnb4 (109625667): guanine nucleotide-binding protein subunit beta-4 [K04538]
gnb5a (109624152): guanine nucleotide-binding protein subunit beta-5 [K04539]
gnb5b (109624843): guanine nucleotide-binding protein subunit beta-5-like [K04539]
gng3 (109628660): guanine nucleotide-binding protein G(I)/G(S)/G(O) subunit gamma-3 [K04540]
gng4 (109642024): guanine nucleotide-binding protein G(I)/G(S)/G(O) subunit gamma-4 [K04541]
gng5 (109625841): guanine nucleotide-binding protein G(I)/G(S)/G(O) subunit gamma-5 [K04542]
109641950: guanine nucleotide-binding protein G(I)/G(S)/G(O) subunit gamma-5-like [K04542]
109645742: guanine nucleotide-binding protein G(I)/G(S)/G(O) subunit gamma-5-like [K04542]
gng7 (109636373): guanine nucleotide-binding protein G(I)/G(S)/G(O) subunit gamma-7 [K04543]
gng8 (109628746): guanine nucleotide-binding protein G(I)/G(S)/G(O) subunit gamma-8 [K04544]
gng10 (109626504): guanine nucleotide-binding protein G(I)/G(S)/G(O) subunit gamma-10-like [K04545]
109627213: guanine nucleotide-binding protein G(I)/G(S)/G(O) subunit gamma-10-like [K04545]
gngt1 (109631891): guanine nucleotide-binding protein G(T) subunit gamma-T1 [K04548]
gngt2b (109640644): guanine nucleotide-binding protein G(I)/G(S)/G(O) subunit gamma-T2 [K04549]
calcr (109631572): calcitonin receptor [K04576]
crhr2 (109638898): corticotropin-releasing factor receptor 2-like [K04579]
109626835: glucagon receptor-like [K04583]
gcgrb (109627440): glucagon receptor-like [K04583]
gcgra (109633965): glucagon receptor-like isoform X1 [K04583]
ghrhrl (109625410): growth hormone-releasing hormone receptor-like [K04584]
pth1r (109638891): parathyroid hormone/parathyroid hormone-related peptide receptor [K04585]
pth3r (109640697): parathyroid hormone/parathyroid hormone-related peptide receptor-like isoform X1 [K04585]
vipr1b (109629452): vasoactive intestinal polypeptide receptor 1 isoform X1 [K04589]
109638906: vasoactive intestinal polypeptide receptor 1-like [K04589]
109640590: vasoactive intestinal polypeptide receptor-like [K04589]
ghrhr2 (109644505): vasoactive intestinal polypeptide receptor 1-like [K04589]
ghrhrb (109644687): pituitary adenylate cyclase-activating polypeptide type I receptor-like [K04589]
109644004: vasoactive intestinal polypeptide receptor 2-like [K04590]
109646416: vasoactive intestinal polypeptide receptor 2-like [K04590]
109624403: guanine nucleotide-binding protein G(i) subunit alpha-1 [K04630]
109629249: guanine nucleotide-binding protein G(i) subunit alpha-2 [K04630]
gnai3 (109630718): guanine nucleotide-binding protein G(k) subunit alpha-like [K04630]
109638638: guanine nucleotide-binding protein G(i) subunit alpha-2 [K04630]
109641711: guanine nucleotide-binding protein G(i) subunit alpha-1-like [K04630]
gnai1 (109645938): guanine nucleotide-binding protein G(i) subunit alpha-1 [K04630]
gnas (109630898): guanine nucleotide-binding protein G(s) subunit alpha [K04632]
109635337: guanine nucleotide-binding protein G(s) subunit alpha-like [K04632]
109625670: guanine nucleotide-binding protein G(q) subunit alpha isoform X1 [K04634, K04635]
109626221: guanine nucleotide-binding protein G(q) subunit alpha-like [K04634]
109626222: guanine nucleotide-binding protein subunit alpha-14-like [K04634]
gna11b (109636384): guanine nucleotide-binding protein subunit alpha-11-like isoform X1 [K04634]
109638174: guanine nucleotide-binding protein G(q) subunit alpha [K04634]
109638068: guanine nucleotide-binding protein subunit alpha-14 [K04636]
109625715: guanine nucleotide-binding protein subunit alpha-15 [K04637]
gna13b (109640373): guanine nucleotide-binding protein subunit alpha-13 [K04639]
109642241: guanine nucleotide-binding protein subunit alpha-13-like [K04639]
amh (109625611): muellerian-inhibiting factor [K04665]
bmpr1a (109641990): bone morphogenetic protein receptor type-1A [K04673; EC 2.7.11.30]
acvr1 (109631350): activin receptor type-1 [K04675; EC 2.7.11.30]
acvr1l (109636415): activin receptor type-1-like isoform X1 [K04675; EC 2.7.11.30]
smad1 (109638377): mothers against decapentaplegic homolog 1 [K04676]
stat3 (109634199): signal transducer and activator of transcription 3 isoform X1 [K04692]
mchr2b (109624452): melanin-concentrating hormone receptor 2-like [K05054]
lepr (109636534): leptin receptor [K05062]
epor (109644517): erythropoietin receptor [K05079]
ghra (109639332): growth hormone receptor [K05080]
ghrb (109644124): growth hormone receptor [K05080]
prlra (109626004): prolactin receptor isoform X1 [K05081]
mpl (109636659): thrombopoietin receptor [K05082]
igf1ra (109624556): insulin-like growth factor 1 receptor [K05087; EC 2.7.10.1]
igf1rb (109625052): insulin-like growth factor 1 receptor [K05087; EC 2.7.10.1]
109627503: cholecystokinin [K05226]
cckb (109631669): cholecystokinin [K05226]
ccka (109631978): cholecystokinin [K05226]
109636219: proopiomelanocortin [K05228]
109646399: proopiomelanocortin [K05228]
109648177: proopiomelanocortin [K05228]
pmch (109640771): pro-melanin-concentrating hormone [K05229]
sst5 (109644905): somatostatin [K05237]
sst1.1 (109646707): somatostatin [K05237]
avp (109637027): arginine vasopressin [K05242]
109637015: oxytocin-neurophysin 1 [K05243]
hcrt (109634165): orexin [K05246]
fshb (109637185): follitropin subunit beta [K05250]
tshba (109635365): thyrotropin subunit beta [K05251]
gnrh2 (109629059): progonadoliberin-2 [K05252]
gnrh3 (109631559): gonadotropin-releasing hormone [K05252]
gnrh1 (109642372): progonadoliberin-1 [K05252]
trh (109635225): thyrotropin releasing hormone isoform X1 [K05253]
ghrl (109628969): appetite-regulating hormone [K05254]
crhb (109629729): corticoliberin [K05256]
ucn3l (109623627): urocortin-3 [K05257]
109629108: urocortin 2/3 [K05257]
gcgb (109631455): glucagon [K05259]
109640466: glucagon [K05259]
ghrh (109629101): growth hormone-releasing hormone [K05260]
109640264: parathyroid hormone [K05261]
vip (109631658): VIP peptides [K05264]
mlnr (109630128): growth hormone secretagogue receptor type 1-like [K05266]
109647584: growth hormone secretagogue receptor type 1-like [K05266]
prlh2 (109629842): prolactin-releasing peptide [K05269]
lepb (109632763): leptin [K05424]
epoa (109639698): LOW QUALITY PROTEIN: erythropoietin [K05437]
smtla (109634465): growth hormone [K05438]
gh1 (109643344): growth hormone [K05438]
109624134: prolactin [K05439]
prl2 (109637490): prolactin [K05439]
prl (109645096): prolactin [K05439]
109639654: insulin-like growth factor 1 [K05459]
igf1 (109640767): insulin-like growth factor I [K05459]
109641414: thyroid hormone receptor alpha-A [K05547]
109643480: thyroid hormone receptor alpha-B isoform X1 [K05547]
109646499: thyroid hormone receptor alpha-like [K05547]
src (109635513): proto-oncogene tyrosine-protein kinase Src [K05704; EC 2.7.10.2]
drd5a (109628929): D(1B) dopamine receptor [K05840]
109644075: D(1)-like dopamine receptor [K05840]
109646277: D(5)-like dopamine receptor [K05840]
plcb2 (109627890): 1-phosphatidylinositol 4,5-bisphosphate phosphodiesterase beta-2-like [K05858; EC 3.1.4.11]
plcb1l (109632377): 1-phosphatidylinositol 4,5-bisphosphate phosphodiesterase beta-1 [K05858; EC 3.1.4.11]
plcb4 (109632378): 1-phosphatidylinositol 4,5-bisphosphate phosphodiesterase beta-4 isoform X1 [K05858; EC 3.1.4.11]
plcb3 (109634719): 1-phosphatidylinositol 4,5-bisphosphate phosphodiesterase beta-3-like [K05858; EC 3.1.4.11]
itgav (109640660): integrin alpha-V [K06487]
itgb3 (109627018): integrin beta-3 isoform X1 [K06493]
itgb3a (109634031): integrin beta-3-like [K06493]
thpo (109640320): thrombopoietin isoform X1 [K06854]
irs2b (109631417): insulin receptor substrate 2 [K07187]
109640930: insulin receptor substrate 2 [K07187]
irs4b (109641748): insulin receptor substrate 2 [K07187]
adipor1a (109629354): adiponectin receptor [K07297]
adipor2 (109632892): adiponectin receptor [K07297]
stk11 (109645115): serine/threonine-protein kinase STK11 isoform X1 [K07298; EC 2.7.11.1]
109632737: cGMP-dependent protein kinase 1 isoform X1 [K07376; EC 2.7.11.12]
gnb3a (109633306): guanine nucleotide-binding protein G(I)/G(S)/G(T) subunit beta-3 [K07825]
gnb3b (109644608): guanine nucleotide-binding protein G(I)/G(S)/G(T) subunit beta-3-like [K07825]
gng2 (109636225): guanine nucleotide-binding protein G(I)/G(S)/G(O) subunit gamma-2 [K07826]
rapgef3 (109643141): Rap guanine nucleotide exchange factor 3 [K08014]
iapp (109632766): islet amyloid polypeptide [K08039]
adcy1a (109637504): adenylate cyclase type 1 isoform X1 [K08041; EC 4.6.1.1]
109643317: adenylate cyclase 1 [K08041; EC 4.6.1.1]
adcy2b (109631507): adenylate cyclase type 2 isoform X1 [K08042; EC 4.6.1.1]
adcy2a (109632042): adenylate cyclase 2 [K08042; EC 4.6.1.1]
adcy3a (109632037): adenylate cyclase type 3 [K08043; EC 4.6.1.1]
109632332: adenylate cyclase 3 [K08043; EC 4.6.1.1]
adcy5 (109637957): adenylate cyclase 5 [K08045; EC 4.6.1.1]
109630770: adenylate cyclase 6 [K08046; EC 4.6.1.1]
adcy6a (109635053): adenylate cyclase 6 [K08046; EC 4.6.1.1]
adcy7 (109625125): adenylate cyclase type 7 isoform X1 [K08047; EC 4.6.1.1]
109636103: adenylate cyclase 8 [K08048; EC 4.6.1.1]
109646927: adenylate cyclase 8 [K08048; EC 4.6.1.1]
adcy9a (109627430): adenylate cyclase 9 [K08049; EC 4.6.1.1]
109638721: adenylate cyclase 9 [K08049; EC 4.6.1.1]
slc16a10 (109632367): monocarboxylate transporter 10 [K08187]
slc16a2 (109624979): monocarboxylate transporter 8-like [K08231]
thrb (109631803): thyroid hormone receptor beta isoform X1 [K08362]
109637372: receptor activity-modifying protein 1-like [K08447]
109642225: receptor activity-modifying protein 1-like [K08447]
109645247: receptor activity-modifying protein 1-like [K08447]
ramp2 (109633981): receptor activity-modifying protein 2 isoform X1 [K08448]
109642513: receptor activity-modifying protein 1-like isoform X1 [K08448]
109629476: receptor activity-modifying protein 3-like [K08449]
lhb (109641987): lutropin subunit beta [K08521]
cga (109627943): glycoprotein hormones alpha chain [K08522]
esr1 (109636049): estrogen receptor [K08550]
esr2b (109641575): estrogen receptor beta-like [K08551]
esr2a (109641633): estrogen receptor beta-like [K08551]
109643724: estrogen receptor beta-like [K08551]
appl1 (109635466): DCC-interacting protein 13-alpha [K08733]
109624183: solute carrier organic anion transporter family member 1C1-like isoform X1 [K08747]
slco1c1 (109630093): solute carrier organic anion transporter family member 1C1-like [K08747]
109632658: solute carrier organic anion transporter family member 1C1-like [K08747]
109632941: solute carrier organic anion transporter family member 1C1-like [K08747]
agt (109633337): angiotensinogen-like [K09821]
109627022: signal transducer and activator of transcription 5B-like isoform X1 [K11224]
109634198: signal transducer and activator of transcription 5B-like [K11224]
gucy2cb (109626894): heat-stable enterotoxin receptor-like [K12320; EC 4.6.1.2]
gucy2ca (109641080): heat-stable enterotoxin receptor-like [K12320; EC 4.6.1.2]
109625491: atrial natriuretic peptide receptor 2-like [K12324; EC 4.6.1.2]
109634791: atrial natriuretic peptide receptor 1-like [K12324; EC 4.6.1.2]
npr2 (109640907): atrial natriuretic peptide receptor 2 [K12324; EC 4.6.1.2]
npr3 (109639078): atrial natriuretic peptide clearance receptor [K12325]
calcb (109624232): calcitonin gene-related peptide 2 isoform X1 [K12332]
calca (109636794): calcitonin [K12332]
nppa (109642868): natriuretic peptide A [K12334]
nppb (109642869): natriuretic peptide B [K12335]
nppc (109636633): C-type natriuretic peptide [K12336]
nos1 (109637139): nitric oxide synthase, brain [K13240; EC 1.14.13.39]
bmpr1bb (109626287): bone morphogenetic protein receptor type-1B-like isoform X1 [K13578; EC 2.7.11.30]
bmpr1ba (109638193): bone morphogenetic protein receptor type-1B isoform X1 [K13578; EC 2.7.11.30]
igf2b (109638971): insulin-like growth factor II isoform X1 [K13769]
109633024: solute carrier family 40 member 1-like [K14685]
slc40a1 (109637381): solute carrier family 40 member 1 [K14685]
hephl1b (109628553): hephaestin [K14735; EC 1.16.3.1]
pdyn (109639659): proenkephalin-B isoform X1 [K15840]
109628480: insulin receptor substrate 1 [K16172]
109634880: insulin receptor substrate 1 [K16172]
smad5 (109626568): mothers against decapentaplegic homolog 5 [K16790]
smad9 (109635806): mothers against decapentaplegic homolog 9 [K16791]
dio2 (109627784): type II thyroxine 5'-deiodinase [K17904; EC 1.21.99.4]
penk (109641245): proenkephalin-A [K18832]
109629155: cGMP-dependent protein kinase 2-like [K19477; EC 2.7.11.12]
109632102: hepcidin-like [K23106]
hamp (109633143): hepcidin [K23106]
ucn1 (109640832): urocortin [K23142]
pnoca (109624993): prepronociceptin [K25696]
pnocb (109632405): prepronociceptin [K25696]
